Protein processing in endoplasmic reticulum - Bombus pyrosoma
KEGG pathway bpyo04141
Organism: Bombus pyrosoma (Eukaryotes > Animals > Insects > Hymenoptera)
Genes are placed on KEGG's reference pathway by orthology. The organism may not use every step.
Class: Genetic Information Processing > Folding, sorting and degradation

## Genes
  Sec61alpha (122576423): protein transport protein Sec61 subunit alpha [K10956]
  Sec61beta (122566237): protein transport protein Sec61 subunit beta [K09481]
  122570816: protein transport protein Sec61 subunit gamma [K07342]
  Trp1 (122577960): translocation protein SEC62 [K12275]
  Sec63 (122577596): translocation protein SEC63 homolog [K09540]
  Rpn1 (122570999): dolichyl-diphosphooligosaccharide--protein glycosyltransferase subunit 1 [K12666]
  OstDelta (122571627): dolichyl-diphosphooligosaccharide--protein glycosyltransferase subunit 2 [K12667]
  Dad1 (122576457): dolichyl-diphosphooligosaccharide--protein glycosyltransferase subunit DAD1 [K12668]
  Ost48 (122576163): dolichyl-diphosphooligosaccharide--protein glycosyltransferase 48 kDa subunit [K12670]
  Stt3B (122567354): dolichyl-diphosphooligosaccharide--protein glycosyltransferase subunit STT3B isoform X1 [K07151; EC 2.4.99.18]
  Stt3A (122572423): dolichyl-diphosphooligosaccharide--protein glycosyltransferase subunit STT3A [K07151; EC 2.4.99.18]
  Ostgamma (122566490): tumor suppressor candidate 3 [K19478]
  122574880: oligosaccharyltransferase complex subunit OSTC [K26501]
  kud (122569175): transmembrane protein 258 [K26502]
  122576673: protein KRTCAP2 homolog [K28202]
  GCS1 (122575624): mannosyl-oligosaccharide glucosidase GCS1 isoform X1 [K01228; EC 3.2.1.106]
  Sil1 (122567573): nucleotide exchange factor Sil1 [K14001]
  Grp170 (122571313): hypoxia up-regulated protein 1 isoform X1 [K09486]
  Hsc70-3 (122565589): endoplasmic reticulum chaperone BiP isoform X1 [K09490; EC 5.6.1.10]
  shv (122570496): dnaJ homolog shv [K09517]
  122576545: dnaJ homolog subfamily [K09521]
